One subsystem of EMBL GEMs Listeria booriae FSL A5 0281, a genome-scale metabolic model of Listeria booriae FSL A5 0281: 10 reactions and 9 genes.
The model file names no subsystems; reactions are grouped by the subsystem or pathway that their identifiers have in BiGG, VMH, KEGG or MetaCyc, so a group may be only a fragment of its pathway.

1. Alanyl aminopeptidase (cys-gly), EC 3.4.13.18
   Cys-Gly + H2O => L-Cysteine + Glycine  (cytosol)
   Genes: EP57_RS06725 [WP_036085386_1] or EP57_RS14200 [WP_036087734_1]

2. Cysteine synthase  Thiosulfate, EC 2.5.1.47, 2.5.1.49, 4.2.99.8
   O-Acetyl-L-serine + Reduced thioredoxin + Thiosulfate <=> Acetate + L-Cysteine + H+ + Sulfite + Oxidized thioredoxin  (cytosol)
   Genes: cysK [WP_036084994_1]

3. Sulfate adenyltransferase, EC 2.7.7.4
   ATP + GTP + H2O + Sulfate => Adenosine 5'-phosphosulfate + GDP + Phosphate + Diphosphate  (cytosol)
   Genes: tuf [WP_036088134_1]

4. Adenylyl-sulfate kinase, EC 2.7.1.25
   Adenosine 5'-phosphosulfate + ATP => ADP + H+ + 3'-Phosphoadenylyl sulfate  (cytosol)
   Genes: EP57_RS04670 [WP_036084650_1]

5. Phosphoadenylyl-sulfate reductase (thioredoxin), EC 1.8.4.8
   3'-Phosphoadenylyl sulfate + Reduced thioredoxin => 2 H+ + Adenosine 3',5'-bisphosphate + Sulfite + Oxidized thioredoxin  (cytosol)
   Genes: trxA [WP_036085579_1]

6. 3',5'-bisphosphate nucleotidase, EC 3.1.3.7
   H2O + Adenosine 3',5'-bisphosphate => AMP + Phosphate  (cytosol)

7. Serine O-acetyltransferase, EC 2.3.1.30
   Acetyl-CoA + L-Serine <=> O-Acetyl-L-serine + CoA  (cytosol)
   Genes: epsC [WP_036088163_1]

8. Cysteine synthase, EC 2.5.1.65
   O-Acetyl-L-serine + Hydrogen sulfide => Acetate + L-Cysteine + H+  (cytosol)
   Genes: cysK [WP_036084994_1] or EP57_RS12075 [WP_036087078_1]

9. Cysteine synthase, EC 2.5.1.47, 2.5.1.65
   O-Acetyl-L-serine + Hydrogen sulfide => Acetate + L-Cysteine  (cytosol)
   Genes: cysK [WP_036084994_1]

10. O-acetyl-L-serine sulfhydrylase, EC 2.5.1.47
   O-Acetyl-L-serine + Thiosulfate => Acetate + S-Sulfo-L-cysteine  (cytosol)
   Genes: cysK [WP_036084994_1] or EP57_RS13805 [WP_036087901_1]

Subsystem: Cysteine Metabolism